293424.17 (emmamglass/bacterialvaginosis_interactions): Pyrimidine metabolism
Organism: uncultured Gardnerella sp.
32 reactions and 33 genes.
The model file names no subsystems; reactions are grouped by the subsystem or pathway that their identifiers have in BiGG, VMH, KEGG or MetaCyc, so a group may be only a fragment of its pathway.
The model names genes by KEGG entries, such as gvg:HMPREF0421_20757. These are probably homologs, not this organism's own genes.

reaction | equation | compartment | EC | gene rule | PMID
rxn38060_c: CARBPSYN-RXN | H2O + 2 ATP + L-Glutamine + H2CO3 => 2 ADP + Phosphate + L-Glutamate + 2 H+ + Carbamoylphosphate | cytosol | 6.3.5.5 | haxi:HAALTHF_04080n or gvg:HMPREF0421_20757 or gvh:HMPREF9231_0806 | -
rxn35448_c: ASPCARBTRANS-RXN | L-Aspartate + Carbamoylphosphate => Phosphate + H+ + N-Carbamoyl-L-aspartate | cytosol | 2.1.3.2 | gva:HMPREF0424_0927 | -
rxn35449_c: Dihydroorotase | N-Carbamoyl-L-aspartate + H+ <=> S-Dihydroorotate + H2O | cytosol | 3.5.2.3 | gva:HMPREF0424_0926 | -
rxn31423_c: (S)-dihydroorotate:quinone oxidoreductase | Chinone + S-Dihydroorotate <=> Orotate + Quinol | cytosol | 1.3.5.2 | gva:HMPREF0424_0305 | -
rxn38243_c: OPRT | Orotidylic acid + PPi + H+ <=> PRPP + Orotate | cytosol | 2.4.2.10 | gvh:HMPREF9231_0811 or bla:BLA_0674 | -
rxn29942_c: UMP diphosphorylase | Uracil + PRPP => PPi + H+ + UMP | cytosol | 2.4.2.9 | gvg:HMPREF0421_20089 | -
rxn31059_c: Rxnqt-4150 | H2O + UMP => Uridine + Phosphate | cytosol | 3.1.3.5 | bih:BIP78_1623 | -
rxn01366_c: Uridine:Phosphate Alpha-D-Ribosyltransferase | Phosphate + Uridine <=> Uracil + Ribose 1-phosphate | cytosol | 2.4.2.2, 2.4.2.3 | psyt:DSAG12_03462 | -
rxn01799_c: deoxyuridine:orthophosphate 2-deoxy-D-ribosyltransferase | Phosphate + Deoxyuridine <=> deoxyribose-1-phosphate + Uracil | cytosol | 2.4.2.1, 2.4.2.23, 2.4.2.3 | psyt:DSAG12_03462 | -
rxn01516_c: dTTP:uridine 5'-phosphotransferase | TTP + Uridine <=> H+ + UMP + dTDP | cytosol | 2.7.1.48 | - | -
rxn32095_c: Ump Kinase | ATP + H+ + UMP <=> ADP + UDP | cytosol | 2.7.4.14, 2.7.4.22, 2.7.4.4 | cez:CBP52_04875 or gvg:HMPREF0421_20809 | -
rxn33672_c: Thymidylate Kinase | dTMP + ATP + H+ <=> dTDP + ADP | cytosol | 2.7.4.12, 2.7.4.13, 2.7.4.9 | gva:HMPREF0424_1272 | -
rxn01361_c: (S)-Dihydroorotate:Nad+ Oxidoreductase | NAD + S-Dihydroorotate <=> NADH + H+ + Orotate | cytosol | 1.3.1.14, 1.3.3.2 | mmet:MCMEM_1677 or gva:HMPREF0424_0923 | -
rxn02375_c: ATP:pseudouridine 5'-phosphotransferase | Pseudouridine + ATP <=> Pseudouridine 5'-phosphate + ADP + H+ | cytosol | 2.7.1.83 | gva:HMPREF0424_0317 | -
rxn29952_c: 5'-Nucleotidase (Dcmp) | dCMP + H2O => Deoxycytidine + Phosphate | cytosol | 3.1.3.-, 3.1.3.5 | bih:BIP78_1623 | -
rxn32982_c: Cytidine-5'-Monophosphate Phosphohydrolase | H2O + CMP => Cytidine + Phosphate | cytosol | 3.1.3.5, 3.1.3.91 | bih:BIP78_1623 | -
rxn15049_c: Cytidine-5'-Monophosphate Phosphoribohydrolase | H2O + CMP <=> Cytosine + alpha-D-Ribose 5-phosphate | cytosol | 3.2.2.10 | lus:E5843_10880 | -
rxn32567_c: Dctp Deaminase | dCTP + H2O + H+ <=> NH3 + dUTP | cytosol | 3.5.4.13 | gva:HMPREF0424_1348 | -
rxn32257_c: Dutp Pyrophosphatase | dUTP + H2O => PPi + 2 H+ + dUMP | cytosol | 3.6.1.19, 3.6.1.23 | gva:HMPREF0424_0703 or hadh:FRZ61_49710 or cst:CLOST_0588 or gva:HMPREF0424_0340 | -
rxn30447_c: ATP:dUMP phosphotransferase | dUMP + ATP + H+ <=> dUDP + ADP | cytosol | 2.7.4.4, 2.7.4.9 | gva:HMPREF0424_1272 | -
rxn30431_c: 2'-Deoxyuridine 5'-diphosphate:oxidized-thioredoxin | UDP + trdrd <=> H2O + dUDP + trdox | cytosol | 1.17.4.1 | naa:Nps_03390 or gva:HMPREF0424_0176 or gvh:HMPREF9231_0189 | -
rxn32758_c: Thioredoxin Reductase (Nadph) | trdox + NADPH + H+ <=> trdrd + NADP | cytosol | 1.6.4.5, 1.8.1.9 | mcb:Mycch_2458 or tmar:MARIT_0467 or gvg:HMPREF0421_20118 | -
rxn30430_c: 2'-Deoxycytidine diphosphate:oxidized-thioredoxin 2'-oxidoreductase | CDP + trdrd <=> dCDP + H2O + trdox | cytosol | 1.17.4.1 | naa:Nps_03390 or gva:HMPREF0424_0176 or gvh:HMPREF9231_0189 | -
rxn28376_c: Cytidylate Kinase | ATP + H+ + dCMP <=> ADP + dCDP | cytosol | 2.7.4.14, 2.7.4.25 | cez:CBP52_04875 | -
rxn29956_c: 5'-Nucleotidase (Dump) | H2O + dUMP => Deoxyuridine + Phosphate | cytosol | 3.1.3.5 | bih:BIP78_1623 | -
rxn32556_c: 5,10-Methylenetetrahydrofolate:dUMP C-methyltransferase | 5-10-Methylenetetrahydrofolate + dUMP => dTMP + Dihydrofolate | cytosol | 2.1.1.45 | gva:HMPREF0424_0404 | -
rxn29955_c: 5'-nucleotidase (dTMP) | H2O + dTMP => Thymidine + Phosphate | cytosol | 3.1.3.35, 3.1.3.5 | bih:BIP78_1623 | -
rxn38244_c: ODCase | H+ + Orotidylic acid => CO2 + UMP | cytosol | 4.1.1.23 | gva:HMPREF0424_0925 or gvg:HMPREF0421_20759 | -
rxn27766_c: Cytidylate Kinase | ATP + CMP + H+ <=> ADP + CDP | cytosol | 2.7.4.14, 2.7.4.25 | cez:CBP52_04875 | -
rxn33242_c: CTP synthase | H2O + ATP + L-Glutamine + UTP => CTP + ADP + Phosphate + L-Glutamate + 2 H+ | cytosol | 6.3.4.2 | gvg:HMPREF0421_21084 | -
rxn00407_c: CTP aminohydrolase | H2O + CTP + H+ <=> NH3 + UTP | cytosol | 3.5.4.13 | gva:HMPREF0424_1348 | -
rxn32058_c: Utp:Ammonia Ligase (Adp-Forming) | ATP + NH3 + UTP => ADP + Phosphate + CTP + 2 H+ | cytosol | 6.3.4.2 | gvg:HMPREF0421_21084 | -

Genes: mcb:Mycch_2458, tmar:MARIT_0467, gvg:HMPREF0421_20118, gva:HMPREF0424_1272, haxi:HAALTHF_04080n, gvg:HMPREF0421_20757, gvh:HMPREF9231_0806, gva:HMPREF0424_0703, hadh:FRZ61_49710, cst:CLOST_0588, gva:HMPREF0424_0340, naa:Nps_03390, gva:HMPREF0424_0176, gvh:HMPREF9231_0189, gva:HMPREF0424_0926, gva:HMPREF0424_0305, gva:HMPREF0424_0317, gvh:HMPREF9231_0811, bla:BLA_0674, gvg:HMPREF0421_21084, mmet:MCMEM_1677, gva:HMPREF0424_0923, gvg:HMPREF0421_20089, bih:BIP78_1623, lus:E5843_10880, gva:HMPREF0424_1348, gva:HMPREF0424_0925, gvg:HMPREF0421_20759, gva:HMPREF0424_0927, gva:HMPREF0424_0404, cez:CBP52_04875, gvg:HMPREF0421_20809, psyt:DSAG12_03462